Organism: Bipolaris victoriae FI3. Proteins placed by automatic annotation (unreviewed entries).

Sub-pathway: isopentenyl diphosphate from (R)-mevalonate
Step 1 of 3: mevalonate kinase (EC 2.7.1.36). Genes: COCVIDRAFT_101787 (W7EK40)
  (R)-mevalonate + ATP = (R)-5-phosphomevalonate + ADP + H(+) [RHEA:17065]
Step 2 of 3: phosphomevalonate kinase (EC 2.7.4.2). Genes: COCVIDRAFT_20683 (W7EBB6)
  (R)-5-phosphomevalonate + ATP = (R)-5-diphosphomevalonate + ADP [RHEA:16341]
Step 3 of 3: diphosphomevalonate decarboxylase (EC 4.1.1.33). Genes: COCVIDRAFT_93866 (W7ESV0)
  (R)-5-diphosphomevalonate + ATP = isopentenyl diphosphate + ADP + CO2 + phosphate [RHEA:23732]

Not placed at a step:
Other members. Genes: COCVIDRAFT_31904 (W7E9I6)

Pathway: isopentenyl diphosphate biosynthesis via mevalonate pathway (isoprenoid biosynthesis) in Bipolaris victoriae FI3.
